Organism: Tranquillimonas rosea. Proteins placed by automatic annotation (unreviewed entries).

Member: glucosamine-1-phosphate N-acetyltransferase (EC 2.3.1.157); UDP-N-acetylglucosamine diphosphorylase (EC 2.7.7.23). Genes: glmU (SAMN04490244_101463, A0A1H9Q4D5)
  alpha-D-glucosamine 1-phosphate + acetyl-CoA = N-acetyl-alpha-D-glucosamine 1-phosphate + CoA + H(+) [RHEA:13725]
  N-acetyl-alpha-D-glucosamine 1-phosphate + UTP + H(+) = UDP-N-acetyl-alpha-D-glucosamine + diphosphate [RHEA:13509]
Member: UDP-3-O-(3-hydroxymyristoyl)glucosamine N-acyltransferase (EC 2.3.1.191). Genes: lpxD (SAMN04490244_107156, A0A1H9VJZ9)
  a UDP-3-O-[(3R)-3-hydroxyacyl]-alpha-D-glucosamine + a (3R)-hydroxyacyl-[ACP] = a UDP-2-N,3-O-bis[(3R)-3-hydroxyacyl]-alpha-D-glucosamine + holo-[ACP] + H(+) [RHEA:53836]

Pathway: LPS lipid A biosynthesis (bacterial outer membrane biogenesis) in Tranquillimonas rosea.
